Proline degradation in Loigolactobacillus backii TMW 1.1989

Genome GCF_001663675.1 (Bacilli); 1 of 2 orthologous groups present.

- AdhE, Succinate-semialdehyde dehydrogenase (COG1012; EC 1.2.1.16): AYR53_RS07370 (WP_068280888.1, 874 aa), AYR53_RS10070 (WP_068223789.1, 469 aa), AYR53_RS12145 (WP_068225423.1, 455 aa)
  (1) succinate semialdehyde + NADP(+) + H2O = succinate + NADPH + 2 H(+). (2) succinate semialdehyde + NAD(+) + H2O = succinate + NADH + 2 H(+)
Not found in this genome: PutA (COG0506)
